Glutamine biosynthesis in Gottschalkia acidurici 9a

Genome GCF_000299355.1 (Tissierellia); 4 of 6 orthologous groups present.

- GdhA, Glutamate dehydrogenase (COG0334; EC 1.4.1.2;EC 1.4.1.4): CURI_RS01410 (WP_014966500.1, 447 aa)
- GlnA, Glutamine synthetase (COG0174; EC 6.3.1.2): CURI_RS10445 (WP_014968226.1, 450 aa)
- GltB2, Glutamate synthase domain 2 (COG0069; EC 1.4.1.13): CURI_RS02705 (WP_014966750.1, 467 aa), CURI_RS03295 (WP_014966863.1, 444 aa)
- GltD, NADPH-dependent glutamate synthase small chain (COG0493; EC 1.4.1.13): CURI_RS05985 (WP_014967333.1, 414 aa)
Not found in this genome: GltB1 (COG0067), GltB3 (COG0070)
